Organism: Amycolatopsis panacis. Proteins placed by automatic annotation (unreviewed entries).

Sub-pathway: S-adenosyl-L-methionine from L-methionine
Step 1 of 1: methionine adenosyltransferase (EC 2.5.1.6). Genes: metK (D5S19_23455, A0A419HWH7)
  L-methionine + ATP + H2O = S-adenosyl-L-methionine + phosphate + diphosphate [RHEA:21080]

Pathway: S-adenosyl-L-methionine biosynthesis (amino-acid biosynthesis) in Amycolatopsis panacis.
